# DNA damage response > interstrand crosslink (ICL) repair > repair factor (SNM)

Organism: Manihot esculenta
Source: MapMan bin assignment (MapMan store resource 540)

Genes assigned to this bin (1):
- LOC110625971 (DNA cross-link repair protein SNM1)

Identifier: 14.8.1
Parent bin: DNA damage response > interstrand crosslink (ICL) repair
